# Multi-process regulation > circadian clock system > morning element regulation > activation factor (TCP20)

Organism: Arabidopsis thaliana
Source: MapMan bin assignment (PLAZA 5.0)

Genes assigned to this bin (1):
- TCP20 (TEOSINTE BRANCHED 1, cycloidea, PCF (TCP)-domain family protein 20)

Identifier: 27.1.5.2
Parent bin: Multi-process regulation > circadian clock system > morning element regulation
